L-methionine biosynthesis via de novo pathway in Paenibacillus catalpae

Class: Amino-acid biosynthesis. Proteins placed by automatic annotation (unreviewed entries).

Sub-pathway: L-homoserine from L-aspartate
Step 1 of 3: aspartate kinase (EC 2.7.2.4). Genes: SAMN05216378_1034 (A0A1I1UF46), SAMN05216378_4757 (A0A1I2FAJ4)
  L-aspartate + ATP = 4-phospho-L-aspartate + ADP [RHEA:23776]
Step 3 of 3: homoserine dehydrogenase (EC 1.1.1.3). Genes: SAMN05216378_2880 (A0A1I1YY79)
  L-homoserine + NADP(+) = L-aspartate 4-semialdehyde + NADPH + H(+) [RHEA:15761]

Sub-pathway: L-methionine from L-homocysteine (MetE route)
Step 1 of 1: 5-methyltetrahydropteroyltriglutamate--homocysteine S-methyltransferase (EC 2.1.1.14). Genes: metE (SAMN05216378_1583, A0A1I1VH48)
  5-methyltetrahydropteroyltri-L-glutamate + L-homocysteine = tetrahydropteroyltri-L-glutamate + L-methionine [RHEA:21196]

Sub-pathway: L-methionine from L-homocysteine (MetH route)
Step 1 of 1: methionine synthase (EC 2.1.1.13). Genes: SAMN05216378_5091 (A0A1I2FXY8)
  (6S)-5-methyl-5,6,7,8-tetrahydrofolate + L-homocysteine = (6S)-5,6,7,8-tetrahydrofolate + L-methionine [RHEA:11172]

Sub-pathway: O-acetyl-L-homoserine from L-homoserine
Step 1 of 1: homoserine O-acetyltransferase (EC 2.3.1.31). Genes: metAA (SAMN05216378_2567, A0A1I1YFM8)
  L-homoserine + acetyl-CoA = O-acetyl-L-homoserine + CoA [RHEA:13701]
